Organism: Rattus norvegicus (translated from human by orthology)

Regulation collected from pathway and interaction resources:
1. A6J4J4 acts on [this gene product] [SPIKE; PMID 17525332]
2. Cdk2 acts on [this gene product] [HPRD, PhosphoSite, iPTMnet, phosphoELM; PMID 25461922]
3. Signalling regulators without a cited paper, each activates [this gene product]: A6IIB5, Cck, Mavs, Ppip5k1 [KEGG]
4. Signalling regulators without a cited paper, each inhibits [this gene product]: Otud5 [KEGG]
5. Tp53 (Cellular tumor antigen p53) induces transcription of [this gene product] [HTRI, HTRIdb, DoRothEA confidence D; PMID 16980608]
6. Phosphorylation at Ser142 by Cdk2 [HPRD, PhosphoSite, phosphoELM]
7. Phosphorylation at Ser145 by Cdk2 [HPRD, PhosphoSite, phosphoELM]
8. Binding partners, no direction known: A6J680 [HINT, HPRD, Lit-BM-17; PMID 16248985, 24623722, 8324822, 22412018]

Target: Tor1aip1
Identifier: Q5PQX1
Protein name: Torsin-1A-interacting protein 1